A KEGG organism pathway
Organism: Burkholderia seminalis (Prokaryotes > Bacteria > Betaproteobacteria > Burkholderia)
Projected from a reference pathway through KEGG orthologs, so not all of it need apply to this organism.

Reaction sequence 1
1) Acetyl-CoA + Oxaloacetate <=> Citrate. Citrate + CoA <=> Acetyl-CoA + H2O + Oxaloacetate (R00351, EC 2.3.3.1, 2.3.3.5). Catalysed by citrate synthase: WJ12_19650, gltA (WJ12_25100); 2-methylcitrate synthase: WJ12_33420.
2) Citrate <=> cis-Aconitate. Citrate <=> cis-Aconitate + H2O (R01325, EC 4.2.1.3). Catalysed by aconitate hydratase: acnA (WJ12_25045), acnA (WJ12_20260); aconitate hydratase 2 / 2-methylisocitrate dehydratase: WJ12_29310.
3) cis-Aconitate <=> Isocitrate. Isocitrate <=> cis-Aconitate + H2O (R01900, EC 4.2.1.3). Catalysed by aconitate hydratase: acnA; aconitate hydratase 2 / 2-methylisocitrate dehydratase: WJ12_29310.
4) Isocitrate => Glyoxylate. Isocitrate <=> Succinate + Glyoxylate (R00479, EC 4.1.3.1). Catalysed by isocitrate/methylisocitrate lyase: WJ12_10275, WJ12_27935.
5) Acetyl-CoA + Glyoxylate <=> (S)-Malate. (S)-Malate + CoA <=> Acetyl-CoA + H2O + Glyoxylate (R00472, EC 2.3.3.9). Catalysed by malate synthase: WJ12_10295, WJ12_33965.
6) (S)-Malate <=> Oxaloacetate. (S)-Malate + NAD+ <=> Oxaloacetate + NADH + H+ (R00342, EC 1.1.1.37). Catalysed by malate dehydrogenase: WJ12_25065.

Further reactions
* Acetyl-CoA => Acetoacetyl-CoA. 2 Acetyl-CoA <=> CoA + Acetoacetyl-CoA (R00238, EC 2.3.1.9). Catalysed by acetyl-CoA C-acetyltransferase: WJ12_13870, WJ12_09540, WJ12_18670, WJ12_08975, WJ12_18095.
* Acetoacetyl-CoA => (R)-3-Hydroxybutanoyl-CoA. (R)-3-Hydroxybutanoyl-CoA + NADP+ <=> Acetoacetyl-CoA + NADPH + H+ (R01977, EC 1.1.1.36). Catalysed by acetoacetyl-CoA reductase: WJ12_16205, WJ12_13865, WJ12_08970.
* 2-Phosphoglycolate => Glycolate. 2-Phosphoglycolate + H2O <=> Glycolate + Orthophosphate (R01334, EC 3.1.3.18). Catalysed by phosphoglycolate phosphatase: WJ12_29680, WJ12_05190, WJ12_30425, WJ12_02295.
* Glycolate + Oxygen <=> Glyoxylate + Hydrogen peroxide (R00475, EC 1.1.3.15). Catalysed by glycolate dehydrogenase FAD-linked subunit: WJ12_03275, WJ12_33945; glycolate dehydrogenase FAD-binding subunit: glcE (WJ12_03270), glcE (WJ12_33950); glycolate dehydrogenase iron-sulfur subunit: glcF (WJ12_03265), glcF (WJ12_33955).
* Hydrogen peroxide => Oxygen. 2 Hydrogen peroxide <=> Oxygen + 2 H2O (R00009, EC 1.11.1.6). Catalysed by catalase: WJ12_24895, WJ12_21395, WJ12_17670, WJ12_00105, katE (WJ12_16965).
* Glycine => L-Serine. 5,10-Methylenetetrahydrofolate + Glycine + H2O <=> Tetrahydrofolate + L-Serine (R00945, EC 2.1.2.1). Catalysed by glycine hydroxymethyltransferase: glyA (WJ12_03620), glyA (WJ12_31530).
* Hydroxypyruvate => D-Glycerate. D-Glycerate + NAD+ <=> Hydroxypyruvate + NADH + H+ (R01388, EC 1.1.1.29, 1.1.1.81). Catalysed by glycerate dehydrogenase: WJ12_08375; glyoxylate/hydroxypyruvate/2-ketogluconate reductase: WJ12_08675, WJ12_05145; glyoxylate/hydroxypyruvate reductase: WJ12_14845, WJ12_19775.
* Hydroxypyruvate => D-Glycerate. D-Glycerate + NADP+ <=> Hydroxypyruvate + NADPH + H+ (R01392, EC 1.1.1.79, 1.1.1.81). Catalysed by glyoxylate/hydroxypyruvate/2-ketogluconate reductase: WJ12_08675, WJ12_05145; glyoxylate/hydroxypyruvate reductase: WJ12_14845, WJ12_19775.
* Glycine => Ammonia. Glycine + Tetrahydrofolate + NAD+ <=> 5,10-Methylenetetrahydrofolate + Ammonia + CO2 + NADH + H+ (R01221, EC 1.4.1.27). Catalysed by glycine cleavage system P protein (glycine dehydrogenase): WJ12_00745; dihydrolipoyl dehydrogenase: WJ12_06080, WJ12_10760, WJ12_07445; glycine cleavage system T protein (aminomethyltransferase): WJ12_00755; glycine cleavage system H protein: WJ12_00750.
* Glyoxylate => 2-Hydroxy-3-oxopropanoate. 2 Glyoxylate <=> 2-Hydroxy-3-oxopropanoate + CO2 (R00013, EC 4.1.1.47). Catalysed by tartronate-semialdehyde synthase: WJ12_09410.
* Oxalate => Formate. Oxalate <=> Formate + CO2 (R00522, EC 4.1.1.2). Catalysed by oxalate decarboxylase: WJ12_28820.
* Formate <=> CO2. Formate + NAD+ <=> H+ + CO2 + NADH (R00519, EC 1.17.1.9). Catalysed by formate dehydrogenase: WJ12_17200; formate dehydrogenase major subunit: WJ12_25345, WJ12_25350, WJ12_04775; formate dehydrogenase iron-sulfur subunit: WJ12_25355, WJ12_04780; formate dehydrogenase subunit delta: WJ12_04770; formate dehydrogenase subunit gamma: WJ12_25360, WJ12_04785.
* Glycolate <=> Glyoxylate. Glycolate + NADP+ <=> Glyoxylate + NADPH + H+ (R00465, EC 1.1.1.79). Catalysed by glyoxylate/hydroxypyruvate/2-ketogluconate reductase: WJ12_08675, WJ12_05145; glyoxylate/hydroxypyruvate reductase: WJ12_14845, WJ12_19775.
* Glycolate => Glyoxylate. Glycolate + Acceptor <=> Glyoxylate + Reduced acceptor (R00476, EC 1.1.99.14). Catalysed by glycolate dehydrogenase FAD-linked subunit: WJ12_03275, WJ12_33945; glycolate dehydrogenase FAD-binding subunit: glcE; glycolate dehydrogenase iron-sulfur subunit: glcF.
* Glycolate <=> Glyoxylate. Glycolate + NAD+ <=> Glyoxylate + NADH + H+ (R00717, EC 1.1.1.29). Catalysed by glycerate dehydrogenase: WJ12_08375.
* L-Glutamate => L-Glutamine. ATP + L-Glutamate + Ammonia <=> ADP + Orthophosphate + L-Glutamine (R00253, EC 6.3.1.2). Catalysed by glutamine synthetase: WJ12_15005, glnA (WJ12_10830), WJ12_10910, WJ12_30540.
* Hydroxypyruvate <=> 2-Hydroxy-3-oxopropanoate (R01394, EC 5.3.1.22). Catalysed by hydroxypyruvate isomerase: WJ12_09415.
* D-Glycerate => 2-Phospho-D-glycerate. D-Glycerate + ATP <=> 2-Phospho-D-glycerate + ADP (R08572, EC 2.7.1.165). Catalysed by glycerate 2-kinase: WJ12_09660.
* Acetate => Acetyl-CoA. ATP + Acetate + CoA <=> AMP + Diphosphate + Acetyl-CoA (R00235, EC 6.2.1.1). Catalysed by acetyl-CoA synthetase: WJ12_30880, WJ12_18680, WJ12_06460, WJ12_11085.
* 4-Hydroxy-2-oxoglutarate <=> Pyruvate + Glyoxylate (R00470, EC 4.1.3.42). Catalysed by 2-dehydro-3-deoxyphosphogluconate aldolase / (4S)-4-hydroxy-2-oxoglutarate aldolase: WJ12_02925.
* N-Formylderivatives => Formate. Formamide + H2O <=> Formate + Ammonia (R00524, EC 3.5.1.49). Catalysed by formamidase: WJ12_28080.
* N-Formylderivatives => Formate. N-Formyl-L-glutamate + H2O <=> Formate + L-Glutamate (R00525, EC 3.5.1.68). Catalysed by N-formylglutamate deformylase: WJ12_10920.
* N-Formylderivatives => Formate. 10-Formyltetrahydrofolate + H2O <=> Formate + Tetrahydrofolate (R00944, EC 3.5.1.10). Catalysed by formyltetrahydrofolate deformylase: purU (WJ12_13970), WJ12_31465.
* N-Formylderivatives => Formate. L-Formylkynurenine + H2O <=> Formate + L-Kynurenine (R01959, EC 3.5.1.9). Catalysed by arylformamidase: WJ12_08395; arylformamidase: WJ12_12945.
* meso-Tartaric acid <=> 2-Hydroxy-3-oxosuccinate. meso-Tartaric acid + NAD+ <=> 2-Hydroxy-3-oxosuccinate + NADH + H+ (R02545, EC 1.1.1.93). Catalysed by tartrate dehydrogenase/decarboxylase / D-malate dehydrogenase: WJ12_20675.
* (R,R)-Tartaric acid <=> 2-Hydroxy-3-oxosuccinate. (R,R)-Tartaric acid + NAD+ <=> 2-Hydroxy-3-oxosuccinate + NADH + H+ (R06180, EC 1.1.1.93). Catalysed by tartrate dehydrogenase/decarboxylase / D-malate dehydrogenase: WJ12_20675.

Compounds on the reference map, across all species
Oxygen; CO2; Ammonia; Pyruvate; Acetyl-CoA; L-Glutamate; 2-Oxoglutarate; Hydrogen peroxide; Acetate; Oxaloacetate; Glycine; Succinate; Glyoxylate; Formate; L-Glutamine; L-Serine; Succinyl-CoA; Propanoyl-CoA; Glycerone phosphate; Butanoyl-CoA; (S)-Malate; Citrate; Glycolate; Hydroxypyruvate; 3-Phospho-D-glycerate; Oxalate; D-Glycerate; Glycolaldehyde; Isocitrate; Oxalyl-CoA; Acetoacetyl-CoA; cis-Aconitate; meso-Tartaric acid; 2-Phospho-D-glycerate; (S)-Methylmalonyl-CoA; Formyl-CoA; Crotonoyl-CoA; Pentanoyl-CoA; (R,R)-Tartaric acid; Dihydroxyfumarate; 2-Phosphoglycolate; 4-Hydroxy-2-oxoglutarate; 2-Hydroxy-3-oxopropanoate; D-Ribulose 1,5-bisphosphate; (R)-Methylmalonyl-CoA; Ethylene glycol; Mesaconate; 3-Ethylmalate; 3-Oxalomalate; 3-Propylmalate; Formyl phosphate; 2-Hydroxy-3-oxoadipate; 2-Hydroxy-3-oxosuccinate; trans-2,3-Epoxysuccinate; (R)-3-Hydroxybutanoyl-CoA; L-threo-3-Methylaspartate; L-Malyl-CoA; L-erythro-3-Methylmalyl-CoA; 2-Methylfumaryl-CoA; N-Formylderivatives; (2S)-Ethylmalonyl-CoA; (2S)-Methylsuccinyl-CoA; (2R)-Ethylmalonyl-CoA; D-Ribulose 1-phosphate

Name of this pathway: Glyoxylate and dicarboxylate metabolism - Burkholderia seminalis
KEGG pathway bsem00630
Class: Metabolism > Carbohydrate metabolism

Modules complete in this genome
* Glyoxylate cycle (M00012)
* Glycine cleavage system (M00621)

Related pathways
* Glycolysis / Gluconeogenesis; Citrate cycle (TCA cycle); Pentose phosphate pathway; Ascorbate and aldarate metabolism; Fatty acid degradation; Purine metabolism; Alanine, aspartate and glutamate metabolism; Glycine, serine and threonine metabolism; Pyruvate metabolism; Carbon fixation by Calvin cycle; Vitamin B6 metabolism; Nitrogen metabolism
